A KEGG organism pathway
Organism: Streptomyces griseus (Prokaryotes > Bacteria > Actinomycetota > Streptomyces)
Genes are placed on KEGG's reference pathway by orthology. The organism may not use every step.

Genes
SGR_3716: putative peptidyl-prolyl cis-trans isomerase [K03767; EC 5.2.1.8]

Name of this pathway: Viral life cycle - HIV-1 - Streptomyces griseus
KEGG pathway sgr03250
Class: Genetic Information Processing > Information processing in viruses
